chlorophyll a degradation I

Organism: Linum usitatissimum
Source: FlaxCyc enzyme list, placed on PMN pathways by enzyme name (computationally predicted pathway/genome database)

Identifier: PWY-5098
Pathway class: Chlorophyll a Degradation
Evidence in the reference record: computational

Summary (from the reference record of this pathway):
General Information: Chlorophyll degradation, corresponding to the loss of green color, is an integral part of leaf senescence and fruit ripening [PMID 16113212, 15012204, 10767575, 12675736]. Chlorophyll degradation occurs in plastids and is divided into early steps which are common to all plants and lead to the production of a colourless, blue-fluorescing intermediate (primary fluorescent chlorophyll catabolite or pFCC) via the formation of a red chlorophyll catabolite (RCC). The final steps of chlorophyll catabolism are species-specific and involve a diversity of modifications of pFCC before the catabolites are finally stored in the vacuole in the form of NCCs [PMID 15012204, 16448336]. NCCs share a common tetrapyrrolic skeleton with an oxygenolytically opened porphyrin macrocycle, with peripheral, species-specific modification at several side chains within different NCCs. The final conversion of modified FCCs to NCCs is a non-enzymatic reaction catalyzed by the acidic vacuolar pH. Enzymatic steps: One of the first step of chlorophyll degradation is dephytylation, or removal of the phytol moiety of the compound. A substantial portion of this phytol remains esterified with fatty acids and with acetic acid, whilst the rest is photooxidatively converted into various isoprenoid compounds. This step is catalyzed by chlorophyllases which have been described in several plants species (for review see [PMID 16448336]) and acts primarily on chlorophyll a. The second enzyme of the pathway, Mg dechelatase, remains elusive. This enzyme catalyzes the release of Mg2+ from chlorophyllide a in exchange from two protons to form pheophorbide a. Since the purification of the protein has been unsuccessful and has led to the detection of a low-molecular-weight compound rather than a protein, the removal of Mg2+ from chlorophyllide a has been postulated to be performed by a 'Mg-dechelating substance', or MCS. It is uncertain whether MCS represents an active cofactor of Mg-dechelatase. The structure of either Mg-dechelatase or MCS remains to be determined [PMID 16448336]. The next two steps are decisive in the loss of green colour. The ring-opening of, and production of the first identifiable colourless product pFCC from pheophorbide a requires two proteins from gerontoplasts membranes and stroma. Opening of the ring through oxygenolysis of pheophorbide a is catalyzed by the membrane-localized, nonheme iron-containing monooxygenase, pheophorbide a oxygenase (PaO) which yields red bilin RCC. This compound is channeled to RCCR which further reduces it to form pFCC. Both enzymes use reduced ferredoxin as immediate electron donor[PMID 15012204].

Reactions in order:
1. chlorophyll a + H2O => H+ + chlorophyllide a + phytol (EC 3.1.1.14; RXN-7738)
   enzyme: Chlorophyllase, encoded by LUS10039372.G, LUS10014702.G, LUS10004076.G
2. chlorophyllide a + 2 H+ => pheophorbide a + Mg2+ (EC 4.99.1.10; RXN-7739)
   enzyme: magnesium dechelatase, encoded by LUS10029738.G, LUS10024484.G, LUS10042769.G, LUS10001194.G
3. pheophorbide a + dioxygen + 2 reduced ferredoxin [iron-sulfur] cluster + 2 H+ => epoxypheophorbide a + H2O + 2 oxidized ferredoxin [iron-sulfur] cluster (RXN-17252)
   enzyme: pheophorbide a oxygenase, encoded by LUS10037370.G, LUS10042424.G, LUS10004251.G, LUS10026246.G, LUS10015283.G, LUS10015284.G, LUS10015287.G, LUS10015288.G, LUS10001886.G, LUS10001887.G, LUS10041348.G, LUS10013915.G, LUS10013916.G, LUS10025412.G, LUS10025413.G, LUS10025414.G, LUS10025415.G
4. epoxypheophorbide a + H2O => red chlorophyll catabolite (RXN-17253; spontaneous)
5. red chlorophyll catabolite + 2 reduced ferredoxin [iron-sulfur] cluster + 2 H+ => primary fluorescent chlorophyll catabolite + 2 oxidized ferredoxin [iron-sulfur] cluster (EC 1.3.7.12; RXN-7741)
   enzyme: red chlorophyll catabolite reductase, encoded by LUS10019349.G, LUS10017952.G, LUS10009352.G
6. pheophorbide a + H2O + H+ => pyropheophorbide a + methanol + CO2 (EC 3.1.1.82; 3.1.1.82-RXN)
   enzyme: pheophorbidase, encoded by LUS10009489.G
   follows step 2

Genes (28): LUS10039372.G, LUS10014702.G, LUS10004076.G, LUS10029738.G, LUS10024484.G, LUS10042769.G, LUS10001194.G, LUS10037370.G, LUS10042424.G, LUS10004251.G, LUS10026246.G, LUS10015283.G, LUS10015284.G, LUS10015287.G, LUS10015288.G, LUS10001886.G, LUS10001887.G, LUS10041348.G, LUS10013915.G, LUS10013916.G, LUS10025412.G, LUS10025413.G, LUS10025414.G, LUS10025415.G, LUS10019349.G, LUS10017952.G, LUS10009352.G, LUS10009489.G
